Nucleotide interconversion in Clostridium saccharolyticum WM1
Subsystem of AGORA2 Clostridium saccharolyticum WM1, a genome-scale metabolic model of Clostridium saccharolyticum WM1, version 2.01. It holds 59 reactions and 50 genes.

- 2,3-cyclic UMP(1-) + Water -> 3-UMP(2-) + proton in the cytosol. 2,3-Cyclic UMP 3-nucleotidohydrolase (EC 3.1.4.16), encoded by CLOSA_RS01415.
- 2,3-Cyclic CMP + Water -> 3-cmp + proton in the cytosol. 2,3-Cyclic CMP 3-nucleotidohydrolase (EC 3.1.4.16), encoded by CLOSA_RS01415.
- 2,3-Cyclic AMP + Water -> 3-AMP(2-) + proton in the cytosol. 2,3-Cyclic AMP 3-nucleotidohydrolase (EC 3.1.4.16), encoded by CLOSA_RS01415.
- 2,3-Cyclic GMP + Water -> 3-GMP + proton in the cytosol. 2,3-Cyclic GMP 3-nucleotidohydrolase (EC 3.1.4.16), encoded by CLOSA_RS01415.
- AMP + ATP <-> 2 ADP in the cytosol. Adenylate Kinase (EC 2.7.4.3), encoded by CLOSA_RS18850.
- ADPribose + Water -> AMP + 2 proton + alpha-D-Ribose 5-phosphate in the cytosol. ADPribose Diphosphatase (EC 3.6.1.13), encoded by CLOSA_RS18190 or CLOSA_RS03660.
- L-aspartate + GTP + IMP -> N6-(1,2-Dicarboxyethyl)-AMP + GDP + 2 proton + hydrogenphosphate in the cytosol. Adenylosuccinate Synthase (EC 6.3.4.4), encoded by CLOSA_RS08015.
- Water + adenosine 3,5-bismonophosphate(4-) -> AMP + hydrogenphosphate in the cytosol. 3, 5-Bisphosphate Nucleotidase (EC 3.1.3.7, 3.1.3.97), no gene assigned.
- ATP + Cytidine -> ADP + CMP + proton in the cytosol. ATPcytidine 5-Phosphotransferase (EC 2.7.1.213, 2.7.1.48), encoded by CLOSA_RS09925 or CLOSA_RS11045.
- Cytidine + GTP -> CMP + GDP + proton in the cytosol. cytidine kinase (GTP) (EC 2.7.1.213, 2.7.1.48), encoded by CLOSA_RS09925 or CLOSA_RS11045.
- ATP + CMP <-> ADP + CDP in the cytosol. Cytidylate Kinase (CMP) (EC 2.7.4.14, 2.7.4.25), encoded by CLOSA_RS16060 or CLOSA_RS04945 or CLOSA_RS10250 or CLOSA_RS19820 or CLOSA_RS04045.
- ATP + CDP <-> ADP + CTP in the cytosol. Nucleoside-Diphosphate Kinase (ATP:CDP) (EC 2.7.4.6), encoded by CLOSA_RS05805.
- CTP + Water + proton -> Ammonium + UTP in the cytosol. dCTP deaminase (EC 3.5.4.13), encoded by CLOSA_RS13250.
- ATP + Ammonium + UTP -> ADP + CTP + 2 proton + hydrogenphosphate in the cytosol. CTP Synthase (NH3) (EC 6.3.4.2), encoded by CLOSA_RS14885.
- CTP + Reduced thioredoxin -> dCTP + Water + Oxidized thioredoxin in the cytosol. ribonucleoside-triphosphate reductase (CTP) (EC 1.17.4.2), encoded by CLOSA_RS12625 or CLOSA_RS11700 or CLOSA_RS14445.
- dCTP + Water + proton -> dUTP + Ammonium in the cytosol. dCTP deaminase (EC 3.5.4.13), encoded by CLOSA_RS13250.
- ATP + dUDP <-> ADP + dUTP in the cytosol. Nucleoside-Diphosphate Kinase (ATP:dUDP) (EC 2.7.4.6), encoded by CLOSA_RS05805.
- ATP + dCDP <-> ADP + dCTP in the cytosol. Nucleoside-Diphosphate Kinase (ATP:dCDP) (EC 2.7.4.6), encoded by CLOSA_RS05805.
- Cytidine + UTP -> CMP + proton + UDP in the cytosol. UTPcytidine 5-phosphotransferase (EC 2.7.1.48), encoded by CLOSA_RS09925 or CLOSA_RS11045.
- ATP + UDP <-> ADP + UTP in the cytosol. Nucleoside-Diphosphate Kinase (ATP:UDP) (EC 2.7.4.6), encoded by CLOSA_RS05805.
- Reduced thioredoxin + UTP -> dUTP + Water + Oxidized thioredoxin in the cytosol. ribonucleoside-triphosphate reductase (UTP) (EC 1.17.4.2), encoded by CLOSA_RS14445 or CLOSA_RS11700 or CLOSA_RS12625.
- CDP + Reduced thioredoxin -> dCDP + Water + Oxidized thioredoxin in the cytosol. Ribonucleoside-Diphosphate Reductase (CDP) (EC 1.17.4.1), encoded by CLOSA_RS08290 or CLOSA_RS08285.
- ATP + dCMP <-> ADP + dCDP in the cytosol. Cytidylate Kinase (dCMP) (EC 2.7.4.13, 2.7.4.14, 2.7.4.25), encoded by CLOSA_RS04045 or CLOSA_RS19820 or CLOSA_RS10250 or CLOSA_RS04945 or CLOSA_RS16060.
- ATP + dGMP <-> ADP + dGDP in the cytosol. Deoxyguanylate Kinase (dGMP:ATP) (EC 2.7.4.12, 2.7.4.13, 2.7.4.8), encoded by CLOSA_RS09855 or CLOSA_RS00150.
- ATP + dGDP <-> ADP + dGTP in the cytosol. Nucleoside-Diphosphate Kinase (ATP:dGDP) (EC 2.7.4.6), encoded by CLOSA_RS05805.
- dGTP + Water -> Deoxyguanosine + triphosphate(5-) in the cytosol. Nucleoside triphosphate tripolyhydrolase (EC 3.1.5.1), encoded by CLOSA_RS11070.
- AMP + triphosphate(5-) <-> ADP + Diphosphate in the cytosol. adenylate kinase (Inorganic triphosphate) (EC 2.7.4.3), encoded by CLOSA_RS18850.
- ATP + Deoxyuridine -> ADP + dUMP + proton in the cytosol. Deoxyuridine Kinase (ATP:Deoxyuridine) (EC 2.7.1.145, 2.7.1.21), encoded by CLOSA_RS11455.
- Deoxyuridine + hydrogenphosphate <-> 2-Deoxy-D-ribose 1-phosphate + uracil in the cytosol. Deoxyuridine Phosphorylase (EC 2.4.2.1, 2.4.2.2, 2.4.2.3, 2.4.2.4), encoded by (CLOSA_RS04840 or CLOSA_RS08525 or CLOSA_RS17070) or CLOSA_RS05530.
- Water + IMP + Nicotinamide adenine dinucleotide -> proton + Nicotinamide adenine dinucleotide - reduced + Xanthosine 5-phosphate in the cytosol. IMP Dehydrogenase (EC 1.1.1.205), encoded by CLOSA_RS05200 or CLOSA_RS14490.
- ATP + L-glutamine + Water + Xanthosine 5-phosphate -> AMP + L-glutamate + GMP + 2 proton + Diphosphate in the cytosol. GMP Synthase (EC 6.3.5.2), encoded by CLOSA_RS14795.
- ATP + GMP <-> ADP + GDP in the cytosol. Guanylate Kinase (GMP:ATP) (EC 2.7.4.8), encoded by CLOSA_RS09855 or CLOSA_RS00150.
- dATP + GMP <-> dADP + GDP in the cytosol. guanylate kinase (GMPdATP) (EC 2.7.4.8), encoded by CLOSA_RS00150 or CLOSA_RS09855.
- ATP + dADP <-> ADP + dATP in the cytosol. Nucleoside-Diphosphate Kinase (ATP:dADP) (EC 2.7.4.6), encoded by CLOSA_RS05805.
- ATP + dAMP(2-) <-> ADP + dADP in the cytosol. ATP:AMP Phosphotransferase Ec:2.7.4.11, encoded by CLOSA_RS18850.
- GMP + Water -> Guanosine + hydrogenphosphate in the cytosol. 5-Nucleotidase (GMP) (EC 3.1.3.5), encoded by CLOSA_RS18065.
- Guanosine + Water -> Guanine + D-ribose in the cytosol. Guanosine ribohydrolase (EC 3.2.2.1), encoded by CLOSA_RS16425 or CLOSA_RS02550.
- Water + Xanthosine 5-phosphate -> hydrogenphosphate + xanthosine in the cytosol. 5-Nucleotidase (XMP) (EC 3.1.3.5), encoded by CLOSA_RS18065.
- hydrogenphosphate + xanthosine <-> alpha-D-Ribose 1-phosphate + Xanthine in the cytosol. Purine-Nucleoside Phosphorylase (Xanthosine) (EC 2.4.2.-, 2.4.2.1), encoded by CLOSA_RS08525 or CLOSA_RS04840 or CLOSA_RS17070.
- Adenosine + hydrogenphosphate <-> Adenine + alpha-D-Ribose 1-phosphate in the cytosol. Purine-Nucleoside Phosphorylase (Adenosine) (EC 2.4.2.1), encoded by CLOSA_RS08525 or CLOSA_RS04840 or CLOSA_RS17070.
- Adenine + Water + proton -> Hypoxanthine + Ammonium in the cytosol. adenine deaminase (EC 3.5.4.2), encoded by CLOSA_RS17065 or CLOSA_RS20625 or CLOSA_RS15240.
- Water + Hypoxanthine + Nicotinamide adenine dinucleotide -> proton + Nicotinamide adenine dinucleotide - reduced + Xanthine in the cytosol. hypoxanthine dehydrogenase (EC 1.17.1.4), encoded by (CLOSA_RS11670 or CLOSA_RS13280 or CLOSA_RS11655 or CLOSA_RS04835 or CLOSA_RS05270 or CLOSA_RS11410) or (CLOSA_RS11665 or CLOSA_RS11405 or CLOSA_RS05275) or (CLOSA_RS05280 or CLOSA_RS11660 or CLOSA_RS11400).
- Water + xanthosine -> D-ribose + Xanthine in the cytosol. Xanthosine hydrolase (EC 3.2.2.8), encoded by CLOSA_RS02550 or CLOSA_RS16425.
- Water + Inosine -> Hypoxanthine + D-ribose in the cytosol. Inosine hydrolase (EC 3.2.2.8), encoded by CLOSA_RS16425 or CLOSA_RS02550.
- ATP + GDP <-> ADP + GTP in the cytosol. Nucleoside-Diphosphate Kinase (ATP:GDP) (EC 2.7.4.6), encoded by CLOSA_RS05805.
- dAMP(2-) + Water -> 2-deoxyadenosine + hydrogenphosphate in the cytosol. 5-Nucleotidase (dAMP) (EC 3.1.3.5, 3.1.3.89), encoded by CLOSA_RS18065.
- 2-deoxyadenosine + Water + proton -> Deoxyinosine + Ammonium in the cytosol. Deoxyadenosine Deaminase (EC 3.5.4.4), encoded by CLOSA_RS18095.
- AMP + Water -> Adenosine + hydrogenphosphate in the cytosol. 5-Nucleotidase (AMP) (EC 3.1.3.5), encoded by CLOSA_RS18065.
- dGMP + Water -> Deoxyguanosine + hydrogenphosphate in the cytosol. 5-Nucleotidase (dGMP) (EC 3.1.3.5, 3.1.3.89), encoded by CLOSA_RS18065.
- ADP + Reduced thioredoxin -> dADP + Water + Oxidized thioredoxin in the cytosol. Ribonucleoside-Diphosphate Reductase (ADP) (EC 1.17.4.1), encoded by CLOSA_RS08290 or CLOSA_RS08285.
- GDP + Reduced thioredoxin -> dGDP + Water + Oxidized thioredoxin in the cytosol. Ribonucleoside-Diphosphate Reductase (GDP) (EC 1.17.4.1), encoded by CLOSA_RS08290 or CLOSA_RS08285.
- Reduced thioredoxin + UDP -> dUDP + Water + Oxidized thioredoxin in the cytosol. Ribonucleoside-Diphosphate Reductase (UDP) (EC 1.17.4.1), encoded by CLOSA_RS08290 or CLOSA_RS08285.
- ATP + Reduced thioredoxin -> dATP + Water + Oxidized thioredoxin in the cytosol. ribonucleoside-triphosphate reductase (ATP) (EC 1.17.4.2), encoded by CLOSA_RS14445 or CLOSA_RS12625 or CLOSA_RS11700.
- GTP + Reduced thioredoxin -> dGTP + Water + Oxidized thioredoxin in the cytosol. ribonucleoside-triphosphate reductase (GTP) (EC 1.17.4.2), encoded by CLOSA_RS14445 or CLOSA_RS12625 or CLOSA_RS11700.
- ATP + Thymidine -> ADP + dTMP + proton in the cytosol. Thymidine Kinase (ATP:Thymidine) (EC 2.7.1.145, 2.7.1.21), encoded by CLOSA_RS11455.
- ATP + dTMP -> ADP + dTDP in the cytosol. DTMP Kinase (EC 2.7.4.12, 2.7.4.13, 2.7.4.9), no gene assigned.
- ATP + dTDP <-> ADP + dTTP in the cytosol. Nucleoside-Diphosphate Kinase (ATP:dTDP) (EC 2.7.4.6), encoded by CLOSA_RS05805.
- Cytidine + ITP(3-) -> CMP + proton + IDP(3-) in the cytosol. ITPcytidine 5-phosphotransferase (EC 2.7.4.14), encoded by CLOSA_RS04945 or CLOSA_RS16060 or CLOSA_RS04045 or CLOSA_RS10250 or CLOSA_RS19820.
- ATP + IDP(3-) <-> ADP + ITP(3-) in the cytosol. Nucleoside-Diphosphate Kinase (ATP:IDP) (EC 2.7.4.6), encoded by CLOSA_RS05805.

Genes: CLOSA_RS01415, CLOSA_RS17065, CLOSA_RS20625, CLOSA_RS15240, CLOSA_RS18850, CLOSA_RS18190, CLOSA_RS03660, CLOSA_RS08015, CLOSA_RS14885, CLOSA_RS09925, CLOSA_RS11045, CLOSA_RS04945, CLOSA_RS16060, CLOSA_RS04045, CLOSA_RS10250, CLOSA_RS19820, CLOSA_RS18095, CLOSA_RS13250, CLOSA_RS09855, CLOSA_RS00150, CLOSA_RS11455, CLOSA_RS04840, CLOSA_RS08525, CLOSA_RS17070, CLOSA_RS05530, CLOSA_RS14795, CLOSA_RS16425, CLOSA_RS02550, CLOSA_RS11670, CLOSA_RS13280, CLOSA_RS11655, CLOSA_RS04835, CLOSA_RS05270, CLOSA_RS11410, CLOSA_RS11665, CLOSA_RS11405, CLOSA_RS05275, CLOSA_RS05280, CLOSA_RS11660, CLOSA_RS11400, CLOSA_RS05200, CLOSA_RS14490, CLOSA_RS05805, CLOSA_RS18065, CLOSA_RS11070, CLOSA_RS08290, CLOSA_RS08285, CLOSA_RS14445, CLOSA_RS12625, CLOSA_RS11700